Coenzyme F0 biosynthesis in Haloarcula quadrata

Class: Cofactor biosynthesis. Proteins placed by automatic annotation (unreviewed entries).

Member: 5-amino-6-(D-ribitylamino)uracil--L-tyrosine 4-hydroxyphenyl transferase (EC 2.5.1.147). Genes: cofH (BDK61_3440, A0A495RA80)
  5-amino-6-(D-ribitylamino)uracil + L-tyrosine + S-adenosyl-L-methionine = 5-amino-5-(4-hydroxybenzyl)-6-(D-ribitylimino)-5,6-dihydrouracil + 2-iminoacetate + 5'-deoxyadenosine + L-methionine + H(+) [RHEA:55200]
Member: 7,8-didemethyl-8-hydroxy-5-deazariboflavin synthase (EC 4.3.1.32). Genes: cofG (BDK61_3439, A0A495R9W4)
  5-amino-5-(4-hydroxybenzyl)-6-(D-ribitylimino)-5,6-dihydrouracil + S-adenosyl-L-methionine = 7,8-didemethyl-8-hydroxy-5-deazariboflavin + 5'-deoxyadenosine + L-methionine + NH4(+) + H(+) [RHEA:55204]
